# Protein modification > phosphorylation > AGC protein kinase superfamily

Organism: Solanum tuberosum
Source: MapMan bin assignment (PLAZA 5.0)

Protein modification > phosphorylation > AGC protein kinase superfamily > protein kinase (MAST) (3):
PGSC0003DMG400005145, PGSC0003DMG400023010, PGSC0003DMG401028785

Protein modification > phosphorylation > AGC protein kinase superfamily > protein kinase (PDK) (2):
PGSC0003DMG400016913 PGSC0003DMG402027355

Protein modification > phosphorylation > AGC protein kinase superfamily > protein kinase (AGC-VI/PKA) (3):
LOC102591740, LOC102588352, LOC102595020

Protein modification > phosphorylation > AGC protein kinase superfamily > protein kinase (AGC-VII/NDR) (4):
- LOC102593266 (serine/threonine-protein kinase 38-like)
- LOC102578630 (serine/threonine-protein kinase tricorner)
- LOC102596457 (serine/threonine-protein kinase tricorner-like)
- PGSC0003DMG400015413

Protein modification > phosphorylation > AGC protein kinase superfamily > protein kinase (AGC-VIII) (18):
LOC102578413, LOC102578527, LOC102579017, LOC102579874, LOC102580221, LOC102580266, LOC102580814, LOC102586543, LOC102587402, LOC102596558, LOC102598471, LOC102598624, LOC102598878, LOC102599591, LOC102599640, LOC102600576, LOC102603264, LOC102604227

Identifier: 18.4.6
Parent bin: Protein modification > phosphorylation
Child terms with annotated genes: Protein modification > phosphorylation > AGC protein kinase superfamily > protein kinase (MAST) (3); Protein modification > phosphorylation > AGC protein kinase superfamily > protein kinase (PDK) (2); Protein modification > phosphorylation > AGC protein kinase superfamily > protein kinase (AGC-VI/PKA) (3); Protein modification > phosphorylation > AGC protein kinase superfamily > protein kinase (AGC-VII/NDR) (4); Protein modification > phosphorylation > AGC protein kinase superfamily > protein kinase (AGC-VIII) (18)
